A KEGG organism pathway
Organism: Planctopirus ephydatiae (Prokaryotes > Bacteria > Planctomycetota > Planctopirus)
Projected from a reference pathway through KEGG orthologs, so not all of it need apply to this organism.

[Reaction sequence 1]
(1) D-Glucose 1-phosphate => dTDP-glucose. dTTP + D-Glucose 1-phosphate <=> Diphosphate + dTDP-glucose (R02328, EC 2.7.7.24). Catalysed by glucose-1-phosphate thymidylyltransferase: rmlA1 (Spb1_39770).
(2) dTDP-glucose => dTDP-4-oxo-6-deoxy-D-glucose. dTDP-glucose <=> dTDP-4-oxo-6-deoxy-D-glucose + H2O (R06513, EC 4.2.1.46). Catalysed by dTDP-glucose 4,6-dehydratase: rfbB_1 (Spb1_00680).
(3) dTDP-4-oxo-6-deoxy-D-glucose <=> dTDP-4-dehydro-beta-L-rhamnose (R06514, EC 5.1.3.13). Catalysed by dTDP-4-dehydrorhamnose 3,5-epimerase: rmlC (Spb1_23370).
(4) dTDP-4-dehydro-beta-L-rhamnose => dTDP-L-rhamnose. dTDP-L-rhamnose + NADP+ <=> dTDP-4-dehydro-beta-L-rhamnose + NADPH + H+ (R02777, EC 1.1.1.133). Catalysed by dTDP-4-dehydrorhamnose reductase: strL (Spb1_40130).

[Further reactions]
D-Glucose 1-phosphate <=> D-Glucose 6-phosphate (R08639, EC 5.4.2.2). Catalysed by phosphoglucomutase: pgcA (Spb1_00620), pgm (Spb1_21090); phosphomannomutase / phosphoglucomutase: algC_1 (Spb1_03100).
D-Glucose 6-phosphate <=> 1D-myo-Inositol 3-phosphate (R07324, EC 5.5.1.4). Catalysed by myo-inositol-1-phosphate synthase: Spb1_26420.
1D-myo-Inositol 3-phosphate => myo-Inositol. 1D-myo-Inositol 3-phosphate + H2O <=> myo-Inositol + Orthophosphate (R01187, EC 3.1.3.25). Catalysed by myo-inositol-1(or 4)-monophosphatase: suhB_2 (Spb1_26650).
D-Glucose => D-Glucose 6-phosphate. ATP + D-Glucose <=> ADP + D-Glucose 6-phosphate (R00299, EC 2.7.1.2). Catalysed by glucokinase: gmuE (Spb1_20860), glcK (Spb1_31870).

[Compounds on the reference map, across all species]
D-Glucose; D-Glucose 6-phosphate; D-Glucose 1-phosphate; myo-Inositol; Streptomycin; dTDP-4-dehydro-beta-L-rhamnose; 2,4,6/3,5-Pentahydroxycyclohexanone; dTDP-glucose; Streptidine 6-phosphate; Streptomycin 6-phosphate; 1-Amino-1-deoxy-scyllo-inositol; Dihydrostreptomycin 6-phosphate; 1-Amino-1-deoxy-scyllo-inositol 4-phosphate; 1-Guanidino-1-deoxy-scyllo-inositol 4-phosphate; 1D-1-Guanidino-3-amino-1,3-dideoxy-scyllo-inositol; dTDP-L-rhamnose; dTDP-L-dihydrostreptose; 1D-myo-Inositol 3-phosphate; 1-Guanidino-1-deoxy-scyllo-inositol; 1D-1-Guanidino-1-deoxy-3-dehydro-scyllo-inositol; O-(1->4)-alpha-L-Dihydrostreptosyl-streptidine 6-phosphate; NDP-N-methyl-L-glucosamine; N1-Amidinostreptamine 6-phosphate; dTDP-4-oxo-6-deoxy-D-glucose

The pathway described above: Streptomycin biosynthesis - Planctopirus ephydatiae
KEGG pathway peh00521
Class: Metabolism > Biosynthesis of other secondary metabolites

Streptomycin is an aminocyclitol-aminoglycoside antibiotic produced by Streptomyces griseus. Streptomycin consists of aminocyclitol (streptidine), 6-deoxyhexose (streptose), and N-methyl-L-glucosamine moieties, which are formed by independent biosynthetic pathways. All of the moieties are derived from D-glucose. The streptidine moiety is synthesized via myo-inositol, which is then oxidized at C-1 and transaminated to give scyllo-inosamine. After phosphorylation, the compound is transamidinated by arginine. The same procedure is repeated at the C-3 position. The streptose moiety is made from D-glucose via a dTDP-glucose pathway. The exact biosynthetic route for the N-methyl-L-glucosamine moiety is unknown, though the biosynthetic gene cluster have been proposed.

[Modules complete in this genome]
dTDP-L-Rha biosynthesis, Glc-1P => dTDP-L-Rha (M00793)

[Related pathways]
Polyketide sugar unit biosynthesis
